Thymidylate biosynthesis in Sulfuriflexus mobilis aks1

Genome GCF_003967195.1 (Gammaproteobacteria); 4 of 7 orthologous groups present.

- Dcd, dCTP deaminase (COG0717; EC 3.5.4.13): EL386_RS04600 (WP_126453883.1, 188 aa)
- Dut, dUTP pyrophosphatase (dUTPase) (COG0756; EC 3.6.1.23): EL386_RS01365 (WP_126452541.1, 152 aa)
- ThyA, Thymidylate synthase (COG0207; EC 2.1.1.45): EL386_RS02165 (WP_126452840.1, 277 aa)
- Tmk, Thymidylate kinase (COG0125; EC 2.7.4.9): EL386_RS07480 (WP_126454918.1, 205 aa)
Not found in this genome: NrdD (COG1328), Dut2 (COG4508), ThyX (COG1351)
